# RNA processing > messenger ribonucleoparticle (mRNP) export > TREX/THO mRNP trafficking complex

Organism: Pisum sativum
Source: MapMan bin assignment (PLAZA 5.0)

RNA processing > messenger ribonucleoparticle (mRNP) export > TREX/THO mRNP trafficking complex > THO subcomplex (6):
Psat5g164000, Psat5g042600, Psat1g199720, Psat7g004480, Psat5g221960, Psat7g043880

RNA processing > messenger ribonucleoparticle (mRNP) export > TREX/THO mRNP trafficking complex > mRNA export adaptor activities (4):
Psat3g180880, Psat5g121800, Psat7g026000, Psat7g218080

RNA processing > messenger ribonucleoparticle (mRNP) export > TREX/THO mRNP trafficking complex > helicase (UAP56) (4):
Psat2g062640, Psat6g029440, Psat7g256880, Psat4g098800

RNA processing > messenger ribonucleoparticle (mRNP) export > TREX/THO mRNP trafficking complex > UAP56-associated mRNA export factor (MOS11) (4):
- Psat2g020240
- Psat3g047760
- Psat6g026680
- Psat7g238560

RNA processing > messenger ribonucleoparticle (mRNP) export > TREX/THO mRNP trafficking complex > regulatory mRNA export factor (SDE5) (2):
Psat5g159280 Psat1g205560

RNA processing > messenger ribonucleoparticle (mRNP) export > TREX/THO mRNP trafficking complex > regulatory mRNA export factor (ZC11A) (2):
Psat7g086440, Psat4g041000

Identifier: 16.10.1
Parent bin: RNA processing > messenger ribonucleoparticle (mRNP) export
Child terms with annotated genes: RNA processing > messenger ribonucleoparticle (mRNP) export > TREX/THO mRNP trafficking complex > THO subcomplex (6); RNA processing > messenger ribonucleoparticle (mRNP) export > TREX/THO mRNP trafficking complex > mRNA export adaptor activities (4); RNA processing > messenger ribonucleoparticle (mRNP) export > TREX/THO mRNP trafficking complex > helicase (UAP56) (4); RNA processing > messenger ribonucleoparticle (mRNP) export > TREX/THO mRNP trafficking complex > UAP56-associated mRNA export factor (MOS11) (4); RNA processing > messenger ribonucleoparticle (mRNP) export > TREX/THO mRNP trafficking complex > regulatory mRNA export factor (SDE5) (2); RNA processing > messenger ribonucleoparticle (mRNP) export > TREX/THO mRNP trafficking complex > regulatory mRNA export factor (ZC11A) (2)
